Organism: Roseibium aggregatum RMAR6-6, genome GCF_001999245.1 (Alphaproteobacteria); 3 of 37 orthologous groups of one pathway present.

- MltE, Lytic murein transglycosylase or regulatory protein (may contain LysM/invasin domain), includes type III secretion system proteins IagB/IpgF/YsaH (COG0741): B0E33_RS02655 (WP_156912331.1, 443 aa), B0E33_RS10155 (WP_077291133.1, 239 aa)
- SctL, Flagellar biosynthesis/Type III secretion system stator protein FliH/YscL/OrgB/HrpE, SctL family (COG1317): B0E33_RS19080 (WP_208997665.1, 230 aa)
- SctN, Flagellar biosynthesis/Type III secretion system ATPase FliI/YscN/InvC/EscN, SctN family (COG1157): B0E33_RS16555 (WP_077291783.1, 441 aa), B0E33_RS25925 (WP_077292800.1, 448 aa)
Not found in this genome: FlgN (COG3418), LcrH (COG6021), LcrQ (COG6030), SctA (COG6009), SctB (COG6010), SctD (COG6011), SctE (COG5613), SctF (COG6012), SctG (COG3126), SctI (COG6013), SctJ (COG4669), SctK (COG6014), SctO (COG6015), SctP (COG6016), SctQ (COG1886), SctR (COG4790), SctS (COG4794), SctT (COG4791), SctU (COG4792), SctV (COG4789), SctW (COG6017), SycN (COG6023), TyeA (COG6024), YlqH (COG2257), YopE (COG6025), YopH (COG5599), YopM (COG4886), YopP (COG6026), YopR (COG6028), YopT (COG6029), YscB (COG6020), YscE (COG6019), YscG (COG6018), YscX (COG6022)

Pathway or system: Type III secretion system.
